FAD biosynthesis in Hymenobacter taeanensis

Class: Cofactor biosynthesis. Proteins placed by automatic annotation (unreviewed entries).

Sub-pathway: FAD from FMN
Step 1 of 1: FAD synthase (EC 2.7.7.2); riboflavin kinase (EC 2.7.1.26). Genes: HMJ29_01755 (A0A6M6BBZ3)
  FMN + ATP + H(+) = FAD + diphosphate [RHEA:17237]
  riboflavin + ATP = FMN + ADP + H(+) [RHEA:14357]
